Pathway: Biosynthesis of vancomycin group antibiotics - Deinococcus psychrotolerans
KEGG pathway dph01055
Organism: Deinococcus psychrotolerans (Prokaryotes > Bacteria > Deinococcota > Deinococcus)
Projected from a reference pathway through KEGG orthologs, so not all of it need apply to this organism.
Class: Metabolism > Metabolism of terpenoids and polyketides

[Reactions]
- dTDP-glucose => dTDP-4-oxo-6-deoxy-D-glucose. dTDP-glucose <=> dTDP-4-oxo-6-deoxy-D-glucose + H2O (R06513, EC 4.2.1.46). Catalysed by dTDP-glucose 4,6-dehydratase: rfbB (EHF33_04355).
